Organism: Corallococcus exiguus. Proteins placed by automatic annotation (unreviewed entries).

Sub-pathway: CO(2) and NH(3) from urea (urease route)
Step 1 of 1: urease (EC 3.5.1.5). Genes: ureC (GTZ93_23515, A0A7X4YC55), ureB (GTZ93_23510, A0A7X4YC69)
  urea + 2 H2O + H(+) = hydrogencarbonate + 2 NH4(+) [RHEA:20557]

Pathway: urea degradation (nitrogen metabolism) in Corallococcus exiguus.
